Organism: Miscanthus sinensis
Source: MapMan bin assignment (PLAZA 5.0)

Genes assigned to this bin (6):
Misin03G202400, Misin04G207400, Misin07G285800, Misin07G458600, Misin08G254600, Misin13G134200

MapMan bin: Phytohormone action > abscisic acid > conjugation and degradation > abscisic acid hydroxylase
Identifier: 11.1.3.2
Parent bin: Phytohormone action > abscisic acid > conjugation and degradation
